Organism: Vibrio alginolyticus NBRC 15630 = ATCC 17749. Proteins placed by automatic annotation (unreviewed entries).

Sub-pathway: glutaryl-CoA from L-lysine
Step 6 of 6: dihydrolipoyllysine-residue succinyltransferase (EC 2.3.1.61). Genes: N646_3000 (A0A2I3CI50)
  N(6)-[(R)-dihydrolipoyl]-L-lysyl-[protein] + succinyl-CoA = N(6)-[(R)-S(8)-succinyldihydrolipoyl]-L-lysyl-[protein] + CoA [RHEA:15213]

Pathway: L-lysine degradation via saccharopine pathway (amino-acid degradation) in Vibrio alginolyticus NBRC 15630 = ATCC 17749.
